MapMan bin: Vesicle trafficking > exocytic trafficking > Exocyst complex
Species: Aegilops tauschii
Database: MapMan bin assignment (PLAZA 5.0)
Identifier: 22.5.1
Parent bin: Vesicle trafficking > exocytic trafficking
Child terms with annotated genes: Vesicle trafficking > exocytic trafficking > Exocyst complex > component EXO70 (21); Vesicle trafficking > exocytic trafficking > Exocyst complex > component SEC3 (2); Vesicle trafficking > exocytic trafficking > Exocyst complex > component SEC5 (1); Vesicle trafficking > exocytic trafficking > Exocyst complex > component SEC6 (1); Vesicle trafficking > exocytic trafficking > Exocyst complex > component SEC8 (1); Vesicle trafficking > exocytic trafficking > Exocyst complex > component SEC10 (1); Vesicle trafficking > exocytic trafficking > Exocyst complex > component SEC15 (3); Vesicle trafficking > exocytic trafficking > Exocyst complex > component EXO84 (3)

Vesicle trafficking > exocytic trafficking > Exocyst complex > component EXO70 (21):
- AET1Gv20708200
- AET2Gv20624500
- AET2Gv20638000
- AET2Gv21173300
- AET2Gv21248300
- AET2Gv21248400
- AET3Gv20706600
- AET3Gv20785500
- AET3Gv20956800
- AET3Gv20958700
- AET4Gv20236100
- AET4Gv20242500
- AET5Gv20336700
- AET5Gv20342200
- AET5Gv20518700
- AET6Gv20310300
- AET7Gv20339100
- AET7Gv20619700
- AET7Gv20636400
- AET7Gv20733200
- AET7Gv21027900

Vesicle trafficking > exocytic trafficking > Exocyst complex > component SEC3 (2):
- AET4Gv20170300
- AET4Gv20148000

Vesicle trafficking > exocytic trafficking > Exocyst complex > component SEC5 (1):
AET2Gv20678300

Vesicle trafficking > exocytic trafficking > Exocyst complex > component SEC6 (1):
AET6Gv20756000

Vesicle trafficking > exocytic trafficking > Exocyst complex > component SEC8 (1):
- AET7Gv20690800

Vesicle trafficking > exocytic trafficking > Exocyst complex > component SEC10 (1):
AET5Gv20277600

Vesicle trafficking > exocytic trafficking > Exocyst complex > component SEC15 (3):
AET3Gv20495100, AET4Gv20681400, AET2Gv20990600

Vesicle trafficking > exocytic trafficking > Exocyst complex > component EXO84 (3):
AET0Gv20002300, AET2Gv20421600, AET5Gv21051900
